XMP biosynthesis via de novo pathway in Arthrobacter wenxiniae

Class: Purine metabolism. Proteins placed by automatic annotation (unreviewed entries).

Sub-pathway: XMP from IMP
Step 1 of 1: IMP dehydrogenase (EC 1.1.1.205). Genes: guaB (G6034_16350, A0A7Y7IJJ8)
  IMP + NAD(+) + H2O = XMP + NADH + H(+) [RHEA:11708]
